Organism: Brassica oleracea
Source: MapMan bin assignment (PLAZA 5.0)

Genes assigned to this bin (1):
- BolC5t28974H

MapMan bin: Cytoskeleton organisation > microfilament network > actin-membrane compartment interaction > NET-type actin-membrane nexus protein families > actin-binding protein (NET3)
Identifier: 20.2.5.1.3
Parent bin: Cytoskeleton organisation > microfilament network > actin-membrane compartment interaction > NET-type actin-membrane nexus protein families
